A KEGG organism pathway
Organism: Campylobacter avium (Prokaryotes > Bacteria > Campylobacterota > Campylobacter)
Derived from the reference map by orthology, which does not show that the pathway is active here.

## Reactions
- D-Ornithine <=> 5-Amino-2-oxopentanoic acid. D-Ornithine + 2-Oxo acid <=> 5-Amino-2-oxopentanoic acid + D-Amino acid (R02459, EC 2.6.1.21). Catalysed by D-alanine transaminase: CAV_0656.
- D-Arginine <=> 5-Guanidino-2-oxopentanoate. D-Arginine + 2-Oxo acid <=> 5-Guanidino-2-oxopentanoate + D-Amino acid (R02924, EC 2.6.1.21). Catalysed by D-alanine transaminase: CAV_0656.
- L-Alanine <=> D-Alanine (R00401, EC 5.1.1.1). Catalysed by alanine racemase: alr (CAV_0377).
- D-Alanine <=> Pyruvate. D-Alanine + 2-Oxoglutarate <=> Pyruvate + D-Glutamate (R01148, EC 2.6.1.21). Catalysed by D-alanine transaminase: CAV_0656.
- D-Alanine => D-Alanyl-D-alanine. ATP + 2 D-Alanine <=> ADP + Orthophosphate + D-Alanyl-D-alanine (R01150, EC 6.3.2.4). Catalysed by D-alanine-D-alanine ligase: ddlA (CAV_0640).
- D-Alanine <=> Pyruvate. D-Amino acid + Pyruvate <=> 2-Oxo acid + D-Alanine (R01344, EC 2.6.1.21). Catalysed by D-alanine transaminase: CAV_0656.
- D-Glutamine => D-Glutamate. D-Glutamine + H2O <=> D-Glutamate + Ammonia (R01579, EC 3.5.1.2). Catalysed by phosphoribosylformylglycinamidine synthase subunit PurQ / glutaminase: purQ (CAV_1021).
- D-Glutamate => UDP-N-acetylmuramoyl-L-alanyl-D-glutamate. ATP + UDP-N-acetylmuramoyl-L-alanine + D-Glutamate <=> ADP + Orthophosphate + UDP-N-acetylmuramoyl-L-alanyl-D-glutamate (R02783, EC 6.3.2.9). Catalysed by UDP-N-acetylmuramoylalanine--D-glutamate ligase: murD (CAV_0389).
- L-Glutamate <=> D-Glutamate (R00260, EC 5.1.1.3). Catalysed by glutamate racemase: murI (CAV_1379).
- D-Phenylalanine <=> Phenylpyruvate. D-Phenylalanine + 2-Oxoglutarate <=> Phenylpyruvate + D-Glutamate (R01582, EC 2.6.1.21). Catalysed by D-alanine transaminase: CAV_0656.
- LL-2,6-Diaminoheptanedioate <=> meso-2,6-Diaminoheptanedioate (R02735, EC 5.1.1.7). Catalysed by diaminopimelate epimerase: dapF (CAV_1734).
- meso-2,6-Diaminoheptanedioate => L-Lysine. meso-2,6-Diaminoheptanedioate <=> L-Lysine + CO2 (R00451, EC 4.1.1.20). Catalysed by diaminopimelate decarboxylase: lysA (CAV_0125).
- D-Lysine => 6-Amino-2-oxohexanoate. D-Lysine + 2-Oxo acid <=> 6-Amino-2-oxohexanoate + D-Amino acid (R02851, EC 2.6.1.21). Catalysed by D-alanine transaminase: CAV_0656.

Name of this pathway: D-Amino acid metabolism - Campylobacter avium
KEGG pathway cavi00470
Class: Metabolism > Metabolism of other amino acids
